Organism: Leishmania martiniquensis. Proteins placed by automatic annotation (unreviewed entries).

Sub-pathway: D-glyceraldehyde 3-phosphate and acetaldehyde from 2-deoxy-alpha-D-ribose 1-phosphate
Step 2 of 2: deoxyribose-phosphate aldolase (EC 4.1.2.4). Genes: LSCM1_08017 (A0A836HYM3)
  2-deoxy-D-ribose 5-phosphate = D-glyceraldehyde 3-phosphate + acetaldehyde [RHEA:12821]

Pathway: 2-deoxy-D-ribose 1-phosphate degradation (carbohydrate degradation) in Leishmania martiniquensis.
